Glycerol degradation via glycerol kinase pathway in Pan troglodytes

Class: Polyol metabolism. Proteins placed by automatic annotation (unreviewed entries).

Sub-pathway: sn-glycerol 3-phosphate from glycerol
Step 1 of 1: glycerol kinase (EC 2.7.1.30). Genes: GK5 (K7BF83)
  glycerol + ATP = sn-glycerol 3-phosphate + ADP + H(+) [RHEA:21644]

Not placed at a step:
Other members. Genes: G2HF79, G2HHT4, GK2 (H2R0L8), GK (K7AFN1), GK3 (A0A2I3RI51), ENSPTRG00000049090.1 (A0A2I3SCC9), GK5 (A0ACM8R6S8)
